AGORA2 Lactobacillus salivarius ERR2221301: Exchange/demand reaction
Organism: Lactobacillus salivarius ERR2221301
137 reactions and 114 genes.
Reactions are grouped by the subsystem they have in other AGORA2 strains.

- ATP + H2O => ADP + H+ + phosphate in the cytoplasm. Demand for ATP, Cytosolic, no gene assigned.
- => DNA replication in the cytoplasm. DNA replication, encoded by (ERR2221301.contigs.RAST.CDS.742 or ERR2221301.contigs.RAST.CDS.392) and ERR2221301.contigs.RAST.CDS.744 and (ERR2221301.contigs.RAST.CDS.1373 or ERR2221301.contigs.RAST.CDS.1896) and unknown gene and ERR2221301.contigs.RAST.CDS.1544 and ERR2221301.contigs.RAST.CDS.1723 and ERR2221301.contigs.RAST.CDS.748 and ERR2221301.contigs.RAST.CDS.1329 and ERR2221301.contigs.RAST.CDS.956 and unknown gene and ERR2221301.contigs.RAST.CDS.283 and ERR2221301.contigs.RAST.CDS.1778 and ERR2221301.contigs.RAST.CDS.1902 and ERR2221301.contigs.RAST.CDS.1539 and ERR2221301.contigs.RAST.CDS.749 and ERR2221301.contigs.RAST.CDS.745 and ERR2221301.contigs.RAST.CDS.282 and (ERR2221301.contigs.RAST.CDS.407 or ERR2221301.contigs.RAST.CDS.1916 or ERR2221301.contigs.RAST.CDS.11) and ERR2221301.contigs.RAST.CDS.1444 and ERR2221301.contigs.RAST.CDS.1817 and ERR2221301.contigs.RAST.CDS.1903 and ERR2221301.contigs.RAST.CDS.1942 and ERR2221301.contigs.RAST.CDS.955.
- => Protein biosynthesis in the cytoplasm. Protein biosynthesis, encoded by ERR2221301.contigs.RAST.CDS.1440 and ERR2221301.contigs.RAST.CDS.1735 and ERR2221301.contigs.RAST.CDS.1529 and ERR2221301.contigs.RAST.CDS.1093 and ERR2221301.contigs.RAST.CDS.1098 and ERR2221301.contigs.RAST.CDS.1086 and ERR2221301.contigs.RAST.CDS.1797 and ERR2221301.contigs.RAST.CDS.1143 and ERR2221301.contigs.RAST.CDS.1733 and ERR2221301.contigs.RAST.CDS.1175 and ERR2221301.contigs.RAST.CDS.1839 and ERR2221301.contigs.RAST.CDS.1084 and ERR2221301.contigs.RAST.CDS.1082 and ERR2221301.contigs.RAST.CDS.1519 and ERR2221301.contigs.RAST.CDS.1106 and ERR2221301.contigs.RAST.CDS.1112 and ERR2221301.contigs.RAST.CDS.1081 and ERR2221301.contigs.RAST.CDS.1090 and ERR2221301.contigs.RAST.CDS.1085 and ERR2221301.contigs.RAST.CDS.1080 and ERR2221301.contigs.RAST.CDS.1138 and ERR2221301.contigs.RAST.CDS.1128 and ERR2221301.contigs.RAST.CDS.1734 and ERR2221301.contigs.RAST.CDS.1091 and ERR2221301.contigs.RAST.CDS.287 and ERR2221301.contigs.RAST.CDS.741 and ERR2221301.contigs.RAST.CDS.943 and ERR2221301.contigs.RAST.CDS.1883 and ERR2221301.contigs.RAST.CDS.285 and ERR2221301.contigs.RAST.CDS.1675 and ERR2221301.contigs.RAST.CDS.1441 and ERR2221301.contigs.RAST.CDS.1079 and ERR2221301.contigs.RAST.CDS.1078 and ERR2221301.contigs.RAST.CDS.1727 and ERR2221301.contigs.RAST.CDS.1095 and ERR2221301.contigs.RAST.CDS.1943 and ERR2221301.contigs.RAST.CDS.1774 and ERR2221301.contigs.RAST.CDS.1087 and ERR2221301.contigs.RAST.CDS.1528 and ERR2221301.contigs.RAST.CDS.1520 and ERR2221301.contigs.RAST.CDS.1786 and ERR2221301.contigs.RAST.CDS.1640 and ERR2221301.contigs.RAST.CDS.1183 and ERR2221301.contigs.RAST.CDS.1154 and ERR2221301.contigs.RAST.CDS.1088 and ERR2221301.contigs.RAST.CDS.1838 and ERR2221301.contigs.RAST.CDS.1328 and ERR2221301.contigs.RAST.CDS.270 and ERR2221301.contigs.RAST.CDS.1710 and ERR2221301.contigs.RAST.CDS.1500 and ERR2221301.contigs.RAST.CDS.1096 and ERR2221301.contigs.RAST.CDS.743 and ERR2221301.contigs.RAST.CDS.945 and unknown gene and ERR2221301.contigs.RAST.CDS.1089 and ERR2221301.contigs.RAST.CDS.1426 and ERR2221301.contigs.RAST.CDS.1094 and ERR2221301.contigs.RAST.CDS.1944 and ERR2221301.contigs.RAST.CDS.286 and ERR2221301.contigs.RAST.CDS.1083 and ERR2221301.contigs.RAST.CDS.1103 and ERR2221301.contigs.RAST.CDS.1097 and ERR2221301.contigs.RAST.CDS.1884 and ERR2221301.contigs.RAST.CDS.1319 and ERR2221301.contigs.RAST.CDS.1155 and ERR2221301.contigs.RAST.CDS.1716 and ERR2221301.contigs.RAST.CDS.1530 and (ERR2221301.contigs.RAST.CDS.1092 or ERR2221301.contigs.RAST.CDS.352) and ERR2221301.contigs.RAST.CDS.1104 and ERR2221301.contigs.RAST.CDS.1111 and ERR2221301.contigs.RAST.CDS.1443 and ERR2221301.contigs.RAST.CDS.750 and ERR2221301.contigs.RAST.CDS.561 and (ERR2221301.contigs.RAST.CDS.1524 or ERR2221301.contigs.RAST.CDS.1393) and ERR2221301.contigs.RAST.CDS.1430 and ERR2221301.contigs.RAST.CDS.1102 and ERR2221301.contigs.RAST.CDS.1680.
- => RNA transcription in the cytoplasm. RNA transcription, encoded by ERR2221301.contigs.RAST.CDS.1941 and ERR2221301.contigs.RAST.CDS.1105 and ERR2221301.contigs.RAST.CDS.703 and ERR2221301.contigs.RAST.CDS.704 and ERR2221301.contigs.RAST.CDS.1371 and ERR2221301.contigs.RAST.CDS.1151 and unknown gene and ERR2221301.contigs.RAST.CDS.1730 and ERR2221301.contigs.RAST.CDS.1803 and ERR2221301.contigs.RAST.CDS.751 and unknown gene and ERR2221301.contigs.RAST.CDS.1152 and ERR2221301.contigs.RAST.CDS.1722.
Boundary reactions, cytoplasm, leaves the system: 4-Hydroxy-benzyl alcohol; 5-deoxyribose; 5-Methylthio-D-ribose; Hydroquinone; teichuronic acid (GlcA + GalNac, 45 repeating unit).
Boundary reactions, cytoplasm, both ways: 4,5-dihydroxy-2,3-pentanedione; Produced biomass; Peptidoglycan polymer (n-1 subunits).
Boundary reactions, extracellular, both ways: meso-2,6-Diaminoheptanedioate; 2-Demethylmenaquinone 8; 4-Aminobutanoate; 4-Aminobenzoate; Acetate; Acetaldehyde; N-acetyl-D-glucosamine; Adenine; Adenosylcobalamin; S-Adenosyl-L-homocysteine; 2-Oxoglutarate; D-alanine; L-alanine; L-alanyl-L-aspartate; L-alanyl-L-glutamine; L-alanyl-L-glutamate; L-alanylglycine; L-alanyl-L-histidine; L-alanyl-L-leucine; L-alanyl-L-threonine; Arbutin; L-arginine; L-asparagine; L-aspartate; Biotin; benzoate; Benzamide; calcium(2+); Cadmium; cellobiose; L-cysteinylglycine; Chloride; Carbon dioxide; Co2+; Cu2+; L-cysteine; Ethanol; Fe2+; Fe3+; Folate; Formate; D-Fructose; D-Galactose; galactitol; D-Glucosamine; D-glucose; L-glutamine; L-glutamate; Glycine; Glycyl-L-asparagine; Glycyl-L-aspartate; Glycerol; Glycerol 3-phosphate; Gly-Cys; Glycyl-L-glutamine; Glycyl-L-glutamate; Glycylleucine; Glycyl-L-methionine; Glycylphenylalanine; Glycylproline; Glycyl-L-tyrosine; proton; Water; Hydrogen sulfide; Hg2+; L-histidine; Hypoxanthine; L-isoleucine; potassium; Kestose (2 fru, 1 glc inulin-type fructo-oligosaccharide); Kestopentaose (4 fru, 1 glc inulin-type fructo-oligosaccharide); Kestotetraose (3 fru, 1 glc inulin-type fructo-oligosaccharide); D-lactate; L-lactate; Lactose; L-leucine; L-lysine; L-malate; Maltose; D-Mannose; Melibiose; D-Methionine; L-methionine; L-methionyl-L-alanine; L-methionine-R-sulfoxide; L-Methionine Sulfoxide; magnesium; Mn2+; D-Mannitol; Menaquinone 7; Menaquinone 8; Sodium; Nicotinate; Ammonium; O2; Lead; L-phenylalanine; Protoheme; hydrogenphosphate; (R)-Pantothenate; L-proline; Putrescine; Pyridoxal; Ubiquinone-8; Raffinose; Riboflavin; Salicin; D-glucitol; D-serine; L-serine; sulfate; Spermidine; Stachyose; Succinate; Sucrose; Thiamin; L-threonine; Trehalose; L-tryptophan; L-tyrosine; uracil; Urea; L-valine; Xanthine; Zinc.